Glyoxylate cycle in Corynebacterium comes

Class: Carbohydrate metabolism. Proteins placed by automatic annotation (unreviewed entries).

Sub-pathway: (S)-malate from isocitrate
Step 2 of 2: malate synthase (EC 2.3.3.9). Genes: glcB (CETAM_04000, A0A6B8VIZ8)
  glyoxylate + acetyl-CoA + H2O = (S)-malate + CoA + H(+) [RHEA:18181]
